Fructose and mannose metabolism - Aeromonas media
KEGG pathway amed00051
Organism: Aeromonas media (Prokaryotes > Bacteria > other Gammaproteobacteria > Aeromonas)
Derived from the reference map by orthology, which does not show that the pathway is active here.
Only part of this genome's gene assignments is listed here.
Class: Metabolism > Carbohydrate metabolism

## Reactions
- D-Fructose 6-phosphate <=> D-Mannose 6-phosphate. D-Mannose 6-phosphate <=> D-Fructose 6-phosphate (R00772, EC 5.3.1.8). Catalysed by mannose-6-phosphate isomerase: B224_1274.
- D-Fructose => D-Fructose 6-phosphate. ATP + D-Fructose <=> ADP + D-Fructose 6-phosphate (R00760, EC 2.7.1.4). Catalysed by fructokinase: B224_0185.
- D-Fructose 6-phosphate => D-Fructose 1,6-bisphosphate. ATP + D-Fructose 6-phosphate <=> ADP + D-Fructose 1,6-bisphosphate (R00756, EC 2.7.1.11). Catalysed by 6-phosphofructokinase 1: B224_2440.
- D-Fructose 1,6-bisphosphate => D-Fructose 6-phosphate. D-Fructose 1,6-bisphosphate + H2O <=> D-Fructose 6-phosphate + Orthophosphate (R00762, EC 3.1.3.11). Catalysed by fructose-1,6-bisphosphatase II: B224_5972; fructose-1,6-bisphosphatase I: B224_2586.
- D-Fructose 1,6-bisphosphate <=> D-Glyceraldehyde 3-phosphate. D-Fructose 1,6-bisphosphate <=> Glycerone phosphate + D-Glyceraldehyde 3-phosphate (R01068, EC 4.1.2.13). Catalysed by fructose-bisphosphate aldolase, class II: B224_0365.
- D-Glyceraldehyde 3-phosphate <=> Glycerone phosphate (R01015, EC 5.3.1.1). Catalysed by triosephosphate isomerase (TIM): B224_2438.
- D-Fructose 1-phosphate <=> Glycerone phosphate + D-Glyceraldehyde (R02568, EC 4.1.2.13). Catalysed by fructose-bisphosphate aldolase, class II: B224_0365.
- D-Fructose 1-phosphate => D-Fructose 1,6-bisphosphate. ATP + D-Fructose 1-phosphate <=> ADP + D-Fructose 1,6-bisphosphate (R13203, EC 2.7.1.56). Catalysed by 1-phosphofructokinase: B224_2395.
- D-Fructose => D-Fructose 1-phosphate. Protein N(pi)-phospho-L-histidine + D-Fructose <=> Protein histidine + D-Fructose 1-phosphate (R03232, EC 2.7.1.202). Catalysed by fructose PTS system EIIB component: B224_1255; fructose PTS system EIIBC or EIIC component: B224_2394.
- D-Mannitol 1-phosphate <=> D-Fructose 6-phosphate. D-Mannitol 1-phosphate + NAD+ <=> D-Fructose 6-phosphate + NADH + H+ (R00758, EC 1.1.1.17). Catalysed by mannitol-1-phosphate 5-dehydrogenase: B224_4813.
- D-Mannitol 1-phosphate <=> Mannitol. D-Mannitol 1-phosphate + H2O <=> Mannitol + Orthophosphate (R02167, EC 3.1.3.22). Catalysed by mannitol-1-/sugar-/sorbitol-6-phosphatase: B224_0963; mannitol-1-/sugar-/sorbitol-6-/2-deoxyglucose-6-phosphatase: B224_2109.
- Mannitol => D-Mannitol 1-phosphate. Protein N(pi)-phospho-L-histidine + Mannitol <=> Protein histidine + D-Mannitol 1-phosphate (R02704, EC 2.7.1.197). Catalysed by mannitol PTS system EIICBA or EIICB component: B224_4811.
